Dimethylallyl diphosphate biosynthesis in Cyclopterus lumpus

Class: Isoprenoid biosynthesis. Proteins placed by automatic annotation (unreviewed entries).

Sub-pathway: dimethylallyl diphosphate from isopentenyl diphosphate
Step 1 of 1: isopentenyl-diphosphate Delta-isomerase (EC 5.3.3.2). Genes: ENSCLMG00005021204.1 (A0A8C3AR10)
  isopentenyl diphosphate = dimethylallyl diphosphate [RHEA:23284]
